Homologous recombination - Corynebacterium striatum
KEGG pathway cstr03440
Organism: Corynebacterium striatum (Prokaryotes > Bacteria > Actinomycetota > Corynebacterium)
Projected from a reference pathway through KEGG orthologs, so not all of it need apply to this organism.
Class: Genetic Information Processing > Replication and repair

Homologous recombination (HR) is essential for the accurate repair of DNA double-strand breaks (DSBs), potentially lethal lesions. HR takes place in the late S-G2 phase of the cell cycle and involves the generation of a single-stranded region of DNA, followed by strand invasion, formation of a Holliday junction, DNA synthesis using the intact strand as a template, branch migration and resolution. It is investigated that RecA/Rad51 family proteins play a central role. The breast cancer susceptibility protein Brca2 and the RecQ helicase BLM (Bloom syndrome mutated) are tumor suppressors that maintain genome integrity, at least in part, through HR.

## Genes
CBE89_01780: single-stranded DNA-binding protein [K03111]
CBE89_03605: hypothetical protein [K03111]
CBE89_01110: DNA replication/repair protein RecF [K03629]
CBE89_04375: DNA repair protein RecO [K03584]
CBE89_12890: recombination protein RecR [K06187]
CBE89_05910: recombinase RecA [K03553]
CBE89_06720: DNA polymerase I [K02335; EC 2.7.7.7]
CBE89_06485: Holliday junction branch migration protein RuvA [K03550]
CBE89_06490: Holliday junction branch migration DNA helicase RuvB [K03551; EC 5.6.2.4]
CBE89_06480: crossover junction endodeoxyribonuclease RuvC [K01159; EC 3.1.21.10]
CBE89_01415: hypothetical protein [K03655; EC 5.6.2.4]
CBE89_02070: transcriptional regulator [K03655; EC 5.6.2.4]
CBE89_07685: ATP-dependent DNA helicase RecG [K03655; EC 5.6.2.4]
CBE89_11015: hypothetical protein [K03655; EC 5.6.2.4]
CBE89_05205: DNA polymerase III subunit alpha [K02337; EC 2.7.7.7]
CBE89_01115: DNA polymerase III subunit beta [K02338; EC 2.7.7.7]
CBE89_12900: DNA polymerase III subunit gamma/tau [K02343; EC 2.7.7.7]
CBE89_04115: DNA polymerase III subunit delta [K02340; EC 2.7.7.7]
CBE89_12570: DNA polymerase III subunit delta' [K02341; EC 2.7.7.7]
CBE89_05255: DNA polymerase III subunit epsilon [K02342; EC 2.7.7.7]
CBE89_07840: DNA polymerase III subunit epsilon [K02342; EC 2.7.7.7]
CBE89_08005: DNA polymerase III subunit epsilon [K02342; EC 2.7.7.7]
CBE89_12875: DNA polymerase III subunit epsilon [K02342; EC 2.7.7.7]
CBE89_13115: DNA polymerase III subunit epsilon [K02342; EC 2.7.7.7]
CBE89_07580: primosome assembly protein PriA [K04066; EC 5.6.2.4]
